# Redox homeostasis > glutathione-based redox regulation > glutathione S-transferase activities > class tau glutathione S-transferase

Organism: Carica papaya
Source: MapMan bin assignment (PLAZA 5.0)

Genes assigned to this bin (24):
- Cpa.g.sc87.74
- Cpa.g.sc17.237
- Cpa.g.sc59.58
- Cpa.g.sc178.28
- Cpa.g.sc44.56
- Cpa.g.sc56.64
- Cpa.g.sc77.108
- Cpa.g.c34243
- Cpa.g.sc59.60
- Cpa.g.sc59.59
- Cpa.g.sc2.291
- Cpa.g.sc1.380
- Cpa.g.c35667
- Cpa.g.sc6425.1
- Cpa.g.sc1.379
- Cpa.g.c36888
- Cpa.g.sc73.70
- Cpa.g.c45860
- Cpa.g.sc77.109
- Cpa.g.sc73.67
- Cpa.g.sc17.238
- Cpa.g.sc77.103
- Cpa.g.sc56.63
- Cpa.g.sc25.210

Identifier: 10.3.3.3
Parent bin: Redox homeostasis > glutathione-based redox regulation > glutathione S-transferase activities
